# Vesicle trafficking > post-Golgi trafficking > clathrin coated vesicle (CCV) machinery > TPLATE cargo co-adaptor complex > component TASH3

Organism: Physcomitrium patens
Source: MapMan bin assignment (PLAZA 5.0)

Genes assigned to this bin (1):
- LOC112292600 (uncharacterized LOC112292600)

Identifier: 22.3.1.7.5
Parent bin: Vesicle trafficking > post-Golgi trafficking > clathrin coated vesicle (CCV) machinery > TPLATE cargo co-adaptor complex
